Glycolysis / Gluconeogenesis - Paramixta manurensis
KEGG pathway pmak00010
Organism: Paramixta manurensis (Prokaryotes > Bacteria > Enterobacteria > Paramixta)
Projected from a reference pathway through KEGG orthologs, so not all of it need apply to this organism.
Class: Metabolism > Carbohydrate metabolism

Glycolysis is the process of converting glucose into pyruvate and generating small amounts of ATP (energy) and NADH (reducing power). It is a central pathway that produces important precursor metabolites: six-carbon compounds of glucose-6P and fructose-6P and three-carbon compounds of glycerone-P, glyceraldehyde-3P, glycerate-3P, phosphoenolpyruvate, and pyruvate. Acetyl-CoA, another important precursor metabolite, is produced by oxidative decarboxylation of pyruvate. When the enzyme genes of this pathway are examined in completely sequenced genomes, the reaction steps of three-carbon compounds from glycerone-P to pyruvate form a conserved core module, which is found in almost all organisms and which sometimes contains operon structures in bacterial genomes. Gluconeogenesis is a synthesis pathway of glucose from noncarbohydrate precursors. It is essentially a reversal of glycolysis with minor variations of alternative paths.

Glycolysis (Embden-Meyerhof pathway), glucose => pyruvate (module M00001, complete in this genome):
(1) alpha-D-Glucose => alpha-D-Glucose 6-phosphate. ATP + alpha-D-Glucose <=> ADP + alpha-D-Glucose 6-phosphate (R01786, EC 2.7.1.2). Catalysed by glucokinase: PMPD1_3173.
(2) alpha-D-Glucose 6-phosphate <=> D-Fructose 6-phosphate (R13199, EC 5.3.1.9). Catalysed by glucose-6-phosphate isomerase: PMPD1_4034; glucose-6-phosphate isomerase, archaeal: PMPD1_0572.
(3) D-Fructose 6-phosphate => D-Fructose 1,6-bisphosphate. ATP + D-Fructose 6-phosphate <=> ADP + D-Fructose 1,6-bisphosphate (R00756, EC 2.7.1.11). Catalysed by 6-phosphofructokinase 1: PMPD1_4125.
(4) D-Fructose 1,6-bisphosphate <=> Glycerone phosphate + D-Glyceraldehyde 3-phosphate (R01068, EC 4.1.2.13). Catalysed by fructose-bisphosphate aldolase, class II: PMPD1_3637; fructose-bisphosphate aldolase, class I: PMPD1_1070, PMPD1_2877.
(5) Glycerone phosphate <=> D-Glyceraldehyde 3-phosphate. D-Glyceraldehyde 3-phosphate <=> Glycerone phosphate (R01015, EC 5.3.1.1). Catalysed by triosephosphate isomerase (TIM): PMPD1_4122.
(6) D-Glyceraldehyde 3-phosphate <=> 3-Phospho-D-glyceroyl phosphate. D-Glyceraldehyde 3-phosphate + Orthophosphate + NAD+ <=> 3-Phospho-D-glyceroyl phosphate + NADH + H+ (R01061, EC 1.2.1.12). Catalysed by glyceraldehyde 3-phosphate dehydrogenase (phosphorylating): PMPD1_0061, PMPD1_2389.
(7) 3-Phospho-D-glyceroyl phosphate <=> 3-Phospho-D-glycerate. ATP + 3-Phospho-D-glycerate <=> ADP + 3-Phospho-D-glyceroyl phosphate (R01512, EC 2.7.2.3). Catalysed by phosphoglycerate kinase: PMPD1_3638.
(8) 3-Phospho-D-glycerate <=> 2-Phospho-D-glycerate. 2-Phospho-D-glycerate <=> 3-Phospho-D-glycerate (R01518, EC 5.4.2.11, 5.4.2.12). Catalysed by 2,3-bisphosphoglycerate-dependent phosphoglycerate mutase: PMPD1_1475, PMPD1_4320; 2,3-bisphosphoglycerate-independent phosphoglycerate mutase: PMPD1_4138; 2,3-bisphosphoglycerate-dependent phosphoglycerate mutase: PMPD1_0788.
(9) 2-Phospho-D-glycerate <=> Phosphoenolpyruvate. 2-Phospho-D-glycerate <=> Phosphoenolpyruvate + H2O (R00658, EC 4.2.1.11). Catalysed by enolase 1/2/3: PMPD1_3541, PMPD1_4319.
(10) Phosphoenolpyruvate => Pyruvate. ATP + Pyruvate <=> ADP + Phosphoenolpyruvate (R00200, EC 2.7.1.40). Catalysed by pyruvate kinase: PMPD1_2090, PMPD1_2537.

Gluconeogenesis, oxaloacetate => fructose-6P (module M00003, complete in this genome):
(1) Oxaloacetate => Phosphoenolpyruvate. ATP + Oxaloacetate <=> ADP + Phosphoenolpyruvate + CO2 (R00341, EC 4.1.1.49). Catalysed by phosphoenolpyruvate carboxykinase (ATP): PMPD1_0315.
(2) Phosphoenolpyruvate <=> 2-Phospho-D-glycerate. Reaction R00658 (PMPD1_3541, PMPD1_4319), as in step 9 of module M00001.
(3) 2-Phospho-D-glycerate <=> 3-Phospho-D-glycerate. Reaction R01518 (PMPD1_1475, PMPD1_4320, PMPD1_4138, PMPD1_0788), as in step 8 of module M00001.
(4) 3-Phospho-D-glycerate <=> 3-Phospho-D-glyceroyl phosphate. Reaction R01512 (PMPD1_3638), as in step 7 of module M00001.
(5) 3-Phospho-D-glyceroyl phosphate <=> D-Glyceraldehyde 3-phosphate. Reaction R01061 (PMPD1_0061, PMPD1_2389), as in step 6 of module M00001.
(6) D-Glyceraldehyde 3-phosphate <=> Glycerone phosphate. Reaction R01015 (PMPD1_4122), as in step 5 of module M00001.
(7) Glycerone phosphate + D-Glyceraldehyde 3-phosphate <=> D-Fructose 1,6-bisphosphate. Reaction R01068 (PMPD1_3637, PMPD1_1070, PMPD1_2877), as in step 4 of module M00001.
(8) D-Fructose 1,6-bisphosphate => D-Fructose 6-phosphate. D-Fructose 1,6-bisphosphate + H2O <=> D-Fructose 6-phosphate + Orthophosphate (R00762, EC 3.1.3.11). Catalysed by fructose-1,6-bisphosphatase II: PMPD1_4118; fructose-1,6-bisphosphatase I: PMPD1_3880.

Pyruvate oxidation, pyruvate => acetyl-CoA (module M00307, complete in this genome):
(1) Pyruvate + Thiamin diphosphate => 2-(alpha-Hydroxyethyl)thiamine diphosphate. Pyruvate + Thiamin diphosphate <=> 2-(alpha-Hydroxyethyl)thiamine diphosphate + CO2 (R00014, EC 1.2.4.1). Catalysed by pyruvate dehydrogenase E1 component: PMPD1_0889.
(2) 2-(alpha-Hydroxyethyl)thiamine diphosphate + Enzyme N6-(lipoyl)lysine <=> [Dihydrolipoyllysine-residue acetyltransferase] S-acetyldihydrolipoyllysine + Thiamin diphosphate (R03270, EC 1.2.4.1). Catalysed by pyruvate dehydrogenase E1 component: PMPD1_0889.
(3) [Dihydrolipoyllysine-residue acetyltransferase] S-acetyldihydrolipoyllysine <=> Acetyl-CoA + Enzyme N6-(dihydrolipoyl)lysine. Acetyl-CoA + Enzyme N6-(dihydrolipoyl)lysine <=> CoA + [Dihydrolipoyllysine-residue acetyltransferase] S-acetyldihydrolipoyllysine (R02569, EC 2.3.1.12). Catalysed by pyruvate dehydrogenase E2 component (dihydrolipoyllysine-residue acetyltransferase): PMPD1_0890.
  Alternative to steps 1-3: Pyruvate => Acetyl-CoA. Pyruvate + CoA + NAD+ <=> Acetyl-CoA + CO2 + NADH + H+ (R00209, EC 1.2.1.104). Catalysed by pyruvate dehydrogenase E1 component: PMPD1_0889; dihydrolipoyl dehydrogenase: PMPD1_0891; pyruvate dehydrogenase E2 component (dihydrolipoyllysine-residue acetyltransferase): PMPD1_0890. Alternatively: 2 Reduced ferredoxin + Acetyl-CoA + CO2 + 2 H+ <=> 2 Oxidized ferredoxin + Pyruvate + CoA (R01196, EC 1.2.7.1). Catalysed by pyruvate-ferredoxin/flavodoxin oxidoreductase: PMPD1_2293. Alternatively: Pyruvate + CoA + Oxidized flavodoxin <=> Acetyl-CoA + CO2 + Reduced flavodoxin (R10866, EC 1.2.8.1). Catalysed by pyruvate-ferredoxin/flavodoxin oxidoreductase: PMPD1_2293.
(4) Enzyme N6-(dihydrolipoyl)lysine <=> Enzyme N6-(lipoyl)lysine. Enzyme N6-(dihydrolipoyl)lysine + NAD+ <=> Enzyme N6-(lipoyl)lysine + NADH + H+ (R07618, EC 1.8.1.4). Catalysed by dihydrolipoyl dehydrogenase: PMPD1_0891.

Further reactions:
  alpha-D-Glucose <=> beta-D-Glucose (R01602, EC 5.1.3.3). Catalysed by aldose 1-epimerase: PMPD1_1476.
  beta-D-Glucose => beta-D-Glucose 6-phosphate. ATP + beta-D-Glucose <=> ADP + beta-D-Glucose 6-phosphate (R01600, EC 2.7.1.2). Catalysed by glucokinase: PMPD1_3173.
  alpha-D-Glucose 6-phosphate <=> beta-D-Glucose 6-phosphate (R02739, EC 5.1.3.15, 5.3.1.9). Catalysed by glucose-6-phosphate 1-epimerase: PMPD1_2390; glucose-6-phosphate isomerase: PMPD1_4034; glucose-6-phosphate isomerase, archaeal: PMPD1_0572.
  alpha-D-Glucose 6-phosphate <=> beta-D-Fructose 6-phosphate (R02740, EC 5.3.1.9). Catalysed by glucose-6-phosphate isomerase: PMPD1_4034; glucose-6-phosphate isomerase, archaeal: PMPD1_0572.
  Pyruvate <=> Phosphoenolpyruvate. ATP + Pyruvate + H2O <=> AMP + Phosphoenolpyruvate + Orthophosphate (R00199, EC 2.7.9.2). Catalysed by pyruvate, water dikinase: PMPD1_2077.
  Acetate => Acetyl-CoA. ATP + Acetate + CoA <=> AMP + Diphosphate + Acetyl-CoA (R00235, EC 6.2.1.1). Catalysed by acetyl-CoA synthetase: PMPD1_3981.
  Acetaldehyde <=> Acetate. Acetaldehyde + NAD+ + H2O <=> Acetate + NADH + H+ (R00710, EC 1.2.1.3). Catalysed by aldehyde dehydrogenase (NAD+): PMPD1_0173.
  Acetaldehyde <=> Acetate. Acetaldehyde + NADP+ + H2O <=> Acetate + NADPH + H+ (R00711, EC 1.2.1.-). Catalysed by aldehyde dehydrogenase: PMPD1_1912.
  Ethanol <=> Acetaldehyde. Ethanol + NADP+ <=> Acetaldehyde + NADPH + H+ (R00746, EC 1.1.1.2). Catalysed by alcohol/geraniol dehydrogenase (NADP+): PMPD1_0903; alcohol dehydrogenase (NADP+): PMPD1_3458, PMPD1_4007.
  Ethanol <=> Acetaldehyde. Ethanol + NAD+ <=> Acetaldehyde + NADH + H+ (R00754, EC 1.1.1.1). Catalysed by alcohol dehydrogenase: PMPD1_1029; S-(hydroxymethyl)glutathione dehydrogenase / alcohol dehydrogenase: PMPD1_2907; acetaldehyde dehydrogenase / alcohol dehydrogenase: PMPD1_2370.
  D-Glucose 1-phosphate => alpha-D-Glucose. D-Glucose 1-phosphate + H2O <=> alpha-D-Glucose + Orthophosphate (R00947, EC 3.1.3.10). Catalysed by glucose-1-phosphatase: PMPD1_1708; glucose-1-phosphatase: PMPD1_4194.
  D-Glucose 1-phosphate <=> alpha-D-Glucose 6-phosphate (R00959, EC 5.4.2.2). Catalysed by phosphoglucomutase: PMPD1_1435.
  D-Glucose => alpha-D-Glucose 6-phosphate. Protein N(pi)-phospho-L-histidine + D-Glucose <=> Protein histidine + alpha-D-Glucose 6-phosphate (R02738, EC 2.7.1.199). Catalysed by sugar PTS system EIIA component: PMPD1_3195; glucose PTS system EIICB or EIICBA component: PMPD1_1833; maltose/glucose PTS system EIICB component: PMPD1_2144.
  Salicin => Salicin 6-phosphate. Protein N(pi)-phospho-L-histidine + Salicin <=> Protein histidine + Salicin 6-phosphate (R04394, EC 2.7.1.-). Catalysed by sugar PTS system EIIA component: PMPD1_3195.
  Salicin 6-phosphate => beta-D-Glucose 6-phosphate. Salicin 6-phosphate + H2O <=> Salicyl alcohol + beta-D-Glucose 6-phosphate (R05134, EC 3.2.1.86). Catalysed by 6-phospho-beta-glucosidase: PMPD1_0540; 6-phospho-beta-glucosidase: PMPD1_1135, PMPD1_2625, PMPD1_3619.
  Arbutin => Arbutin 6-phosphate. Protein N(pi)-phospho-L-histidine + Arbutin <=> Protein histidine + Arbutin 6-phosphate (R05132, EC 2.7.1.-). Catalysed by sugar PTS system EIIA component: PMPD1_3195.
  Arbutin 6-phosphate => beta-D-Glucose 6-phosphate. Arbutin 6-phosphate + H2O <=> Hydroquinone + beta-D-Glucose 6-phosphate (R05133, EC 3.2.1.86). Catalysed by 6-phospho-beta-glucosidase: PMPD1_0540; 6-phospho-beta-glucosidase: PMPD1_1135, PMPD1_2625, PMPD1_3619.
  Ethanol => Acetaldehyde. Ethanol + Ubiquinone <=> Acetaldehyde + Ubiquinol (R09479, EC 1.1.5.5). Catalysed by alcohol dehydrogenase (quinone), cytochrome c subunit: PMPD1_3966.

Modules complete in this genome:
  Glycolysis, core module involving three-carbon compounds (M00002)
  Gluconeogenesis, oxaloacetate => fructose-6P (M00003)
  Glycolysis (Embden-Meyerhof pathway), glucose => pyruvate (M00001)
  Pyruvate oxidation, pyruvate => acetyl-CoA (M00307)
